Prephenate biosynthesis in Phycomyces blakesleeanus NRRL 1555(-)

Class: Metabolic intermediate biosynthesis. Proteins placed by automatic annotation (unreviewed entries).

Sub-pathway: prephenate from chorismate
Step 1 of 1: chorismate mutase (EC 5.4.99.5). Genes: PHYBLDRAFT_135806 (A0A167KY28)
  chorismate = prephenate [RHEA:13897]
Step 1 of 1: chorismate mutase (EC 5.4.99.5); prephenate dehydratase (EC 4.2.1.51). Genes: PHYBLDRAFT_80517 (A0A162T3F7)
  chorismate = prephenate [RHEA:13897]
  prephenate + H(+) = 3-phenylpyruvate + CO2 + H2O [RHEA:21648]
